Methylglyoxal degradation in Prunus yedoensis var. nudiflora

Class: Secondary metabolite metabolism. Proteins placed by automatic annotation (unreviewed entries).

Sub-pathway: (R)-lactate from methylglyoxal
Step 1 of 2: lactoylglutathione lyase (EC 4.4.1.5). Genes: Pyn_40076 (A0A314U6N1), Pyn_03457 (A0A314Y684), Pyn_30274 (A0A314Y9T3), Pyn_11018 (A0A314Z7F3), Pyn_23493 (A0A314ZGD5)
  (R)-S-lactoylglutathione = methylglyoxal + glutathione [RHEA:19069]
